# Protein homeostasis > ubiquitin-proteasome system > ubiquitin-fold protein conjugation > SUMO conjugation (sumoylation) > ubiquitin-fold protein (SUMO)

Organism: Schrenkiella parvula
Source: MapMan bin assignment (PLAZA 5.0)

Genes assigned to this bin (5):
Sp2g19110 Sp4g15110 Sp5g23190 Sp6g17100 Sp7g24800

Identifier: 19.2.2.2.1
Parent bin: Protein homeostasis > ubiquitin-proteasome system > ubiquitin-fold protein conjugation > SUMO conjugation (sumoylation)
